MapMan bin: RNA processing > RNA surveillance > mRNA deadenylation-dependent decay > mRNA deadenylation > CCR4-NOT complex > component NOT2
Species: Physcomitrium patens
Database: MapMan bin assignment (PLAZA 5.0)
Identifier: 16.4.2.1.2.4
Parent bin: RNA processing > RNA surveillance > mRNA deadenylation-dependent decay > mRNA deadenylation > CCR4-NOT complex

Genes assigned to this bin (3):
- LOC112273440 (putative NOT transcription complex subunit VIP2)
- LOC112276073 (putative NOT transcription complex subunit VIP2)
- LOC112287760 (putative NOT transcription complex subunit VIP2)
